Organism: Stenotrophomonas koreensis. Proteins placed by automatic annotation (unreviewed entries).

Sub-pathway: UDP-N-acetyl-alpha-D-glucosamine from N-acetyl-alpha-D-glucosamine 1-phosphate
Step 1 of 1: UDP-N-acetylglucosamine diphosphorylase (EC 2.7.7.23); glucosamine-1-phosphate N-acetyltransferase (EC 2.3.1.157). Genes: glmU (ABB25_02375, A0A0R0C566)
  N-acetyl-alpha-D-glucosamine 1-phosphate + UTP + H(+) = UDP-N-acetyl-alpha-D-glucosamine + diphosphate [RHEA:13509]
  alpha-D-glucosamine 1-phosphate + acetyl-CoA = N-acetyl-alpha-D-glucosamine 1-phosphate + CoA + H(+) [RHEA:13725]

Pathway: UDP-N-acetyl-alpha-D-glucosamine biosynthesis (nucleotide-sugar biosynthesis) in Stenotrophomonas koreensis.
